Organism: Succinivibrio dextrinosolvens ASCUSBF53, genome GCF_016747875.1 (Gammaproteobacteria); 1 of 5 orthologous groups of one pathway present.

- Lpd, Dihydrolipoyl dehydrogenase (COG1249; EC 1.8.1.4): JKJ12_RS10420 (WP_078928024.1, 476 aa)
  N(6)-[(R)-dihydrolipoyl]-L-lysyl-[protein] + NAD(+) = N(6)-[(R)-lipoyl]-L-lysyl-[protein] + NADH + H(+)
Not found in this genome: GcvP1 (COG0403), GcvP2 (COG1003), GcvT (COG0404), GcvH (COG0509)

Pathway or system: Glycine cleavage.
